Organism: Aeromicrobium endophyticum. Proteins placed by automatic annotation (unreviewed entries).

Member: phosphoenolpyruvate carboxykinase (GTP) (EC 4.1.1.32). Genes: pckG (DX116_05065, A0A371PBL4), pckG (DX116_05135, A0A371PBM6)
  oxaloacetate + GTP = phosphoenolpyruvate + GDP + CO2 [RHEA:10388]
Member: fructose-bisphosphatase (EC 3.1.3.11). Genes: glpX (DX116_17610, A0A371P5Y8)
  beta-D-fructose 1,6-bisphosphate + H2O = beta-D-fructose 6-phosphate + phosphate [RHEA:11064]
Member: triose-phosphate isomerase (EC 5.3.1.1). Genes: tpiA (DX116_14025, A0A371P3Y8)
  D-glyceraldehyde 3-phosphate = dihydroxyacetone phosphate [RHEA:18585]

Pathway: gluconeogenesis (carbohydrate biosynthesis) in Aeromicrobium endophyticum.
